RNA processing > organelle machinery > RNA modification > C-to-U RNA editing > PPR-type RNA editing factor activities > RNA editing factor (MEF22)
Calamus simplicifolius, MapMan bin assignment (PLAZA 5.0)

Identifier: 16.11.3.3.4.17
Parent bin: RNA processing > organelle machinery > RNA modification > C-to-U RNA editing > PPR-type RNA editing factor activities

Genes assigned to this bin (1):
- CALSI_Maker00029333
